Isopentenyl diphosphate biosynthesis via DXP pathway in Thermoactinomyces intermedius

Class: Isoprenoid biosynthesis. Proteins placed by automatic annotation (unreviewed entries).

Sub-pathway: isopentenyl diphosphate from 1-deoxy-D-xylulose 5-phosphate
Step 1 of 6: 1-deoxy-D-xylulose-5-phosphate reductoisomerase (EC 1.1.1.267). Genes: dxr (I8U20_03345, A0A8I1DE65)
  2-C-methyl-D-erythritol 4-phosphate + NADP(+) = 1-deoxy-D-xylulose 5-phosphate + NADPH + H(+) [RHEA:13717]
Step 2 of 6: 2-C-methyl-D-erythritol 4-phosphate cytidylyltransferase (EC 2.7.7.60). Genes: ispD (I8U20_09845, A0A8I1AD09)
  2-C-methyl-D-erythritol 4-phosphate + CTP + H(+) = 4-CDP-2-C-methyl-D-erythritol + diphosphate [RHEA:13429]
Step 3 of 6: 4-(cytidine 5'-diphospho)-2-C-methyl-D-erythritol kinase (EC 2.7.1.148). Genes: ispE (I8U20_09560, A0A8I1DG78)
  4-CDP-2-C-methyl-D-erythritol + ATP = 4-CDP-2-C-methyl-D-erythritol 2-phosphate + ADP + H(+) [RHEA:18437]
Step 4 of 6: 2-C-methyl-D-erythritol 2,4-cyclodiphosphate synthase (EC 4.6.1.12). Genes: ispF (I8U20_09850, A0A8I1DF51)
  4-CDP-2-C-methyl-D-erythritol 2-phosphate = 2-C-methyl-D-erythritol 2,4-cyclic diphosphate + CMP [RHEA:23864]
Step 5 of 6: (E)-4-hydroxy-3-methylbut-2-enyl-diphosphate synthase (flavodoxin) (EC 1.17.7.3). Genes: ispG (I8U20_02235, A0A8I1AB69)
  (2E)-4-hydroxy-3-methylbut-2-enyl diphosphate + oxidized [flavodoxin] + H2O + 2 H(+) = 2-C-methyl-D-erythritol 2,4-cyclic diphosphate + reduced [flavodoxin] [RHEA:43604]
Step 6 of 6: 4-hydroxy-3-methylbut-2-enyl diphosphate reductase (EC 1.17.7.4). Genes: ispH (I8U20_07495, A0A8I1A3X6)
  dimethylallyl diphosphate + 2 oxidized [2Fe-2S]-[ferredoxin] + H2O = (2E)-4-hydroxy-3-methylbut-2-enyl diphosphate + 2 reduced [2Fe-2S]-[ferredoxin] + 2 H(+) [RHEA:24825]
  isopentenyl diphosphate + 2 oxidized [2Fe-2S]-[ferredoxin] + H2O = (2E)-4-hydroxy-3-methylbut-2-enyl diphosphate + 2 reduced [2Fe-2S]-[ferredoxin] + 2 H(+) [RHEA:24488]
